A KEGG organism pathway
Organism: Kwoniella europaea (Eukaryotes > Fungi > Basidiomycetes > Tremellomycetes)
Derived from the reference map by orthology, which does not show that the pathway is active here.

## Reaction sequence 1
1) alpha-D-Glucose => alpha-D-Glucose 6-phosphate. ATP + alpha-D-Glucose <=> ADP + alpha-D-Glucose 6-phosphate (R01786, EC 2.7.1.1). Catalysed by hexokinase: V865_006846 (91105647), V865_008188 (91106989).
2) alpha-D-Glucose 6-phosphate <=> D-Fructose 6-phosphate (R13199, EC 5.3.1.9). Catalysed by glucose-6-phosphate isomerase: V865_008115 (91106916).
3) D-Fructose 6-phosphate => D-Fructose 1,6-bisphosphate. ATP + D-Fructose 6-phosphate <=> ADP + D-Fructose 1,6-bisphosphate (R00756, EC 2.7.1.11). Catalysed by 6-phosphofructokinase 1: V865_005727 (91104528).
4) D-Fructose 1,6-bisphosphate <=> Glycerone phosphate + D-Glyceraldehyde 3-phosphate (R01068, EC 4.1.2.13). Catalysed by fructose-bisphosphate aldolase, class II: V865_005390 (91104191), V865_008578 (91107379).
5) Glycerone phosphate <=> D-Glyceraldehyde 3-phosphate. D-Glyceraldehyde 3-phosphate <=> Glycerone phosphate (R01015, EC 5.3.1.1). Catalysed by triosephosphate isomerase (TIM): V865_000518 (91099322).
6) D-Glyceraldehyde 3-phosphate <=> 3-Phospho-D-glyceroyl phosphate. D-Glyceraldehyde 3-phosphate + Orthophosphate + NAD+ <=> 3-Phospho-D-glyceroyl phosphate + NADH + H+ (R01061, EC 1.2.1.12). Catalysed by glyceraldehyde 3-phosphate dehydrogenase (phosphorylating): V865_004697 (91103498), V865_006321 (91105122), V865_006356 (91105157).
7) 3-Phospho-D-glyceroyl phosphate <=> 3-Phospho-D-glycerate. ATP + 3-Phospho-D-glycerate <=> ADP + 3-Phospho-D-glyceroyl phosphate (R01512, EC 2.7.2.3). Catalysed by phosphoglycerate kinase: V865_000298 (91099102).
8) 3-Phospho-D-glycerate <=> 2-Phospho-D-glycerate. 2-Phospho-D-glycerate <=> 3-Phospho-D-glycerate (R01518, EC 5.4.2.12). Catalysed by 2,3-bisphosphoglycerate-independent phosphoglycerate mutase: V865_007108 (91105909).
9) 2-Phospho-D-glycerate <=> Phosphoenolpyruvate. 2-Phospho-D-glycerate <=> Phosphoenolpyruvate + H2O (R00658, EC 4.2.1.11). Catalysed by enolase 1/2/3: V865_003431 (91102235).
10) Phosphoenolpyruvate => Pyruvate. ATP + Pyruvate <=> ADP + Phosphoenolpyruvate (R00200, EC 2.7.1.40). Catalysed by pyruvate kinase: V865_005157 (91103958).

## Reaction sequence 2
1) Oxaloacetate => Phosphoenolpyruvate. ATP + Oxaloacetate <=> ADP + Phosphoenolpyruvate + CO2 (R00341, EC 4.1.1.49). Catalysed by phosphoenolpyruvate carboxykinase (ATP): V865_001656 (91100460).
2) Phosphoenolpyruvate <=> 2-Phospho-D-glycerate. Reaction R00658 (V865_003431), as in step 9 of reaction sequence 1.
3) 2-Phospho-D-glycerate <=> 3-Phospho-D-glycerate. Reaction R01518 (V865_007108), as in step 8 of reaction sequence 1.
4) 3-Phospho-D-glycerate <=> 3-Phospho-D-glyceroyl phosphate. Reaction R01512 (V865_000298), as in step 7 of reaction sequence 1.
5) 3-Phospho-D-glyceroyl phosphate <=> D-Glyceraldehyde 3-phosphate. Reaction R01061 (V865_004697, V865_006321, V865_006356), as in step 6 of reaction sequence 1.
6) D-Glyceraldehyde 3-phosphate <=> Glycerone phosphate. Reaction R01015 (V865_000518), as in step 5 of reaction sequence 1.
7) Glycerone phosphate + D-Glyceraldehyde 3-phosphate <=> D-Fructose 1,6-bisphosphate. Reaction R01068 (V865_005390, V865_008578), as in step 4 of reaction sequence 1.
8) D-Fructose 1,6-bisphosphate => D-Fructose 6-phosphate. D-Fructose 1,6-bisphosphate + H2O <=> D-Fructose 6-phosphate + Orthophosphate (R00762, EC 3.1.3.11). Catalysed by fructose-1,6-bisphosphatase I: V865_000819 (91099623).

## Reaction sequence 3
1) Pyruvate + Thiamin diphosphate => 2-(alpha-Hydroxyethyl)thiamine diphosphate. Pyruvate + Thiamin diphosphate <=> 2-(alpha-Hydroxyethyl)thiamine diphosphate + CO2 (R00014, EC 1.2.4.1, 4.1.1.1). Catalysed by pyruvate dehydrogenase E1 component subunit alpha: V865_006323 (91105124); pyruvate dehydrogenase E1 component subunit beta: V865_002510 (91101314); pyruvate decarboxylase: V865_005748 (91104549).
2) 2-(alpha-Hydroxyethyl)thiamine diphosphate + Enzyme N6-(lipoyl)lysine <=> [Dihydrolipoyllysine-residue acetyltransferase] S-acetyldihydrolipoyllysine + Thiamin diphosphate (R03270, EC 1.2.4.1). Catalysed by pyruvate dehydrogenase E1 component subunit alpha: V865_006323; pyruvate dehydrogenase E1 component subunit beta: V865_002510.
3) [Dihydrolipoyllysine-residue acetyltransferase] S-acetyldihydrolipoyllysine <=> Acetyl-CoA + Enzyme N6-(dihydrolipoyl)lysine. Acetyl-CoA + Enzyme N6-(dihydrolipoyl)lysine <=> CoA + [Dihydrolipoyllysine-residue acetyltransferase] S-acetyldihydrolipoyllysine (R02569, EC 2.3.1.12). Catalysed by pyruvate dehydrogenase E2 component (dihydrolipoyllysine-residue acetyltransferase): V865_002721 (91101525).
  Alternative to steps 1-3: Pyruvate => Acetyl-CoA. Pyruvate + CoA + NAD+ <=> Acetyl-CoA + CO2 + NADH + H+ (R00209, EC 1.2.1.104). Catalysed by pyruvate dehydrogenase E1 component subunit alpha: V865_006323; pyruvate dehydrogenase E1 component subunit beta: V865_002510; dihydrolipoyl dehydrogenase: V865_006033 (91104834); pyruvate dehydrogenase E2 component (dihydrolipoyllysine-residue acetyltransferase): V865_002721.
4) Enzyme N6-(dihydrolipoyl)lysine <=> Enzyme N6-(lipoyl)lysine. Enzyme N6-(dihydrolipoyl)lysine + NAD+ <=> Enzyme N6-(lipoyl)lysine + NADH + H+ (R07618, EC 1.8.1.4). Catalysed by dihydrolipoyl dehydrogenase: V865_006033.

## Further reactions
  alpha-D-Glucose <=> beta-D-Glucose (R01602, EC 5.1.3.3). Catalysed by aldose 1-epimerase: V865_001096 (91099900), V865_005137 (91103938).
  beta-D-Glucose => beta-D-Glucose 6-phosphate. ATP + beta-D-Glucose <=> ADP + beta-D-Glucose 6-phosphate (R01600, EC 2.7.1.1). Catalysed by hexokinase: V865_006846, V865_008188.
  alpha-D-Glucose 6-phosphate <=> beta-D-Glucose 6-phosphate (R02739, EC 5.1.3.15, 5.3.1.9). Catalysed by glucose-6-phosphate 1-epimerase: V865_007158 (91105959); glucose-6-phosphate isomerase: V865_008115.
  alpha-D-Glucose 6-phosphate <=> beta-D-Fructose 6-phosphate (R02740, EC 5.3.1.9). Catalysed by glucose-6-phosphate isomerase: V865_008115.
  Acetate => Acetyl-CoA. ATP + Acetate + CoA <=> AMP + Diphosphate + Acetyl-CoA (R00235, EC 6.2.1.1). Catalysed by acetyl-CoA synthetase: V865_006499 (91105300).
  2-(alpha-Hydroxyethyl)thiamine diphosphate => Acetaldehyde. Acetaldehyde + Thiamin diphosphate <=> 2-(alpha-Hydroxyethyl)thiamine diphosphate (R00755, EC 4.1.1.1). Catalysed by pyruvate decarboxylase: V865_005748.
  Acetaldehyde <=> Acetate. Acetaldehyde + NAD+ + H2O <=> Acetate + NADH + H+ (R00710, EC 1.2.1.3). Catalysed by aldehyde dehydrogenase (NAD+): V865_000009 (91098813), V865_000375 (91099179), V865_004596 (91103397), V865_005263 (91104064); aldehyde dehydrogenase family 7 member A1: V865_006598 (91105399).
  Ethanol <=> Acetaldehyde. Ethanol + NADP+ <=> Acetaldehyde + NADPH + H+ (R00746, EC 1.1.1.2). Catalysed by alcohol dehydrogenase (NADP+): V865_003131 (91101935), V865_003618 (91102421), V865_005297 (91104098), V865_005846 (91104647), V865_006572 (91105373).
  Ethanol <=> Acetaldehyde. Ethanol + NAD+ <=> Acetaldehyde + NADH + H+ (R00754, EC 1.1.1.1). Catalysed by S-(hydroxymethyl)glutathione dehydrogenase / alcohol dehydrogenase: V865_007863 (91106664); alcohol dehydrogenase, propanol-preferring: V865_000158 (91098962).
  D-Glucose 1-phosphate <=> alpha-D-Glucose 6-phosphate (R00959, EC 5.4.2.2). Catalysed by phosphoglucomutase: V865_003335 (91102139).

Name of this pathway: Glycolysis / Gluconeogenesis - Kwoniella europaea
KEGG pathway ker00010
Class: Metabolism > Carbohydrate metabolism

Glycolysis is the process of converting glucose into pyruvate and generating small amounts of ATP (energy) and NADH (reducing power). It is a central pathway that produces important precursor metabolites: six-carbon compounds of glucose-6P and fructose-6P and three-carbon compounds of glycerone-P, glyceraldehyde-3P, glycerate-3P, phosphoenolpyruvate, and pyruvate. Acetyl-CoA, another important precursor metabolite, is produced by oxidative decarboxylation of pyruvate. When the enzyme genes of this pathway are examined in completely sequenced genomes, the reaction steps of three-carbon compounds from glycerone-P to pyruvate form a conserved core module, which is found in almost all organisms and which sometimes contains operon structures in bacterial genomes. Gluconeogenesis is a synthesis pathway of glucose from noncarbohydrate precursors. It is essentially a reversal of glycolysis with minor variations of alternative paths.

## Modules complete in this genome
  Glycolysis, core module involving three-carbon compounds (M00002)
  Gluconeogenesis, oxaloacetate => fructose-6P (M00003)
  Glycolysis (Embden-Meyerhof pathway), glucose => pyruvate (M00001)
  Pyruvate oxidation, pyruvate => acetyl-CoA (M00307)
